Organism: Helianthus annuus
Source: MapMan bin assignment (PLAZA 5.0)

Clade A (15):
HanXRQChr07g0201641, HanXRQChr13g0405491, HanXRQChr09g0276631, HanXRQChr15g0486111, HanXRQChr10g0312351, HanXRQChr09g0238691, HanXRQChr07g0201651, HanXRQChr17g0551771, HanXRQChr09g0250051, HanXRQChr05g0135271, HanXRQChr06g0179071, HanXRQChr15g0493161, HanXRQChr09g0248001, HanXRQChr08g0237391, HanXRQChr10g0312771

Clade J (6):
HanXRQChr09g0240711 HanXRQChr09g0240681 HanXRQChr09g0240611 HanXRQChr09g0240651 HanXRQChr10g0281961 HanXRQChr11g0338821

Clade B (8):
HanXRQChr01g0011751, HanXRQChr07g0203201, HanXRQChr07g0203271, HanXRQChr07g0203281, HanXRQChr08g0208311, HanXRQChr08g0214071, HanXRQChr08g0229111, HanXRQChr14g0459551

Clade C (8):
HanXRQChr11g0327411, HanXRQChr08g0234791, HanXRQChr03g0080761, HanXRQChr08g0221041, HanXRQChr13g0416691, HanXRQChr16g0507761, HanXRQChr05g0134881, HanXRQChr13g0411331

Clade D (21):
HanXRQChr01g0009741 HanXRQChr01g0027041 HanXRQChr02g0051821 HanXRQChr03g0068701 HanXRQChr03g0080761 HanXRQChr05g0142971 HanXRQChr09g0246131 HanXRQChr09g0257251 HanXRQChr10g0288231 HanXRQChr10g0297851 HanXRQChr10g0297981 HanXRQChr11g0349591 HanXRQChr11g0353861 HanXRQChr13g0390901 HanXRQChr13g0393511 HanXRQChr13g0414541 HanXRQChr14g0439281 HanXRQChr15g0484771 HanXRQChr16g0514931 HanXRQChr16g0531691 HanXRQChr17g0545241

Clade E (14):
HanXRQChr02g0032441, HanXRQChr03g0078771, HanXRQChr03g0083811, HanXRQChr04g0123011, HanXRQChr05g0148521, HanXRQChr06g0179631, HanXRQChr06g0182161, HanXRQChr11g0335211, HanXRQChr11g0340081, HanXRQChr13g0413441, HanXRQChr15g0492141, HanXRQChr16g0510191, HanXRQChr17g0542581, HanXRQChr17g0553371

Clade F (12):
HanXRQChr03g0065811 HanXRQChr03g0068321 HanXRQChr05g0162881 HanXRQChr09g0246191 HanXRQChr09g0253021 HanXRQChr10g0294661 HanXRQChr10g0295911 HanXRQChr10g0302681 HanXRQChr11g0338121 HanXRQChr12g0361131 HanXRQChr13g0393121 HanXRQChr16g0514801

Clade G (13):
HanXRQChr01g0025621, HanXRQChr01g0025691, HanXRQChr01g0025731, HanXRQChr01g0025741, HanXRQChr03g0063961, HanXRQChr04g0112331, HanXRQChr05g0144811, HanXRQChr08g0216371, HanXRQChr08g0236301, HanXRQChr09g0243021, HanXRQChr09g0259441, HanXRQChr12g0367111, HanXRQChr15g0493551

Clade H (8):
HanXRQChr16g0529151, HanXRQChr09g0267901, HanXRQChr02g0050381, HanXRQChr17g0551841, HanXRQChr06g0177471, HanXRQChr10g0303991, HanXRQChr02g0037691, HanXRQChr01g0011811

Clade I (4):
HanXRQChr02g0034061, HanXRQChr03g0080041, HanXRQChr05g0153691, HanXRQChr13g0411021

MapMan bin: Protein modification > phosphorylation > protein serine/threonine phosphatase superfamily > PPM/PP2C Mn/Mg-dependent phosphatase families
Identifier: 18.4.25.2
Parent bin: Protein modification > phosphorylation > protein serine/threonine phosphatase superfamily
Child terms with annotated genes: Protein modification > phosphorylation > protein serine/threonine phosphatase superfamily > PPM/PP2C Mn/Mg-dependent phosphatase families > clade A phosphatase (15); Protein modification > phosphorylation > protein serine/threonine phosphatase superfamily > PPM/PP2C Mn/Mg-dependent phosphatase families > clade J phosphatase (6); Protein modification > phosphorylation > protein serine/threonine phosphatase superfamily > PPM/PP2C Mn/Mg-dependent phosphatase families > clade B phosphatase (8); Protein modification > phosphorylation > protein serine/threonine phosphatase superfamily > PPM/PP2C Mn/Mg-dependent phosphatase families > clade C phosphatase (8); Protein modification > phosphorylation > protein serine/threonine phosphatase superfamily > PPM/PP2C Mn/Mg-dependent phosphatase families > clade D phosphatase (21); Protein modification > phosphorylation > protein serine/threonine phosphatase superfamily > PPM/PP2C Mn/Mg-dependent phosphatase families > clade E phosphatase (14); Protein modification > phosphorylation > protein serine/threonine phosphatase superfamily > PPM/PP2C Mn/Mg-dependent phosphatase families > clade F phosphatase (12); Protein modification > phosphorylation > protein serine/threonine phosphatase superfamily > PPM/PP2C Mn/Mg-dependent phosphatase families > clade G phosphatase (DBP) (13); Protein modification > phosphorylation > protein serine/threonine phosphatase superfamily > PPM/PP2C Mn/Mg-dependent phosphatase families > clade H phosphatase (8); Protein modification > phosphorylation > protein serine/threonine phosphatase superfamily > PPM/PP2C Mn/Mg-dependent phosphatase families > clade I phosphatase (4)
